Galactose metabolism in unclassified Prevotellaceae (metagenomic species pangenome msp_0470)
Subsystem of Gut microbiome atlas model msp_0470, a genome-scale metabolic model of unclassified Prevotellaceae (metagenomic species pangenome msp_0470). It holds 19 reactions.
The model file names no subsystems; reactions are grouped by the subsystem or pathway that their identifiers have in BiGG, VMH, KEGG or MetaCyc, so a group may be only a fragment of its pathway.

reaction | equation | compartment | EC | gene rule | PMID
UDPglucose 4-epimerase | UDP-glucose ⇌ UDP-galactose | cytosol | 5.1.3.2 | - | -
UDPglucose:alpha-D-galactose-1-phosphate uridylyltransferase | UDP-glucose + D-Galactose 1-phosphate ⇌ UDP-galactose + Glucose-1-phosphate | cytosol | 2.7.7.12 | - | -
Galactosylglycerol galactohydrolase | H2O + Galactosylglycerol → Glycerol + Galactose | cytosol | 3.2.1.22 | - | -
ATP:D-galactose 1-phosphotransferase | ATP + Galactose → ADP + D-Galactose 1-phosphate | cytosol | 2.7.1.6 | - | -
D-Galactose:oxygen 6-oxidoreductase | H2O + O2 + Galactose → H2O2 + H+ + D-Galactonate | cytosol | 1.1.3.9 | - | -
1-alpha-D-Galactosyl-myo-inositol galactohydrolase | H2O + Galactinol → Galactose + L-Inositol | cytosol | 3.2.1.22 | - | -
Epimelibiose galactohydrolase | H2O + Epimelibiose → Galactose + D-Mannose | cytosol | 3.2.1.22 | - | -
Melibiitol galactohydrolase | H2O + Melibiitol → Galactose + Sorbitol | cytosol | 3.2.1.22 | - | -
ATP:D-tagatose-6-phosphate 1-phosphotransferase | ATP + D-Tagatose 6-phosphate → ADP + D-Tagatose 1,6-biphosphate | cytosol | 2.7.1.11, 2.7.1.144, 2.7.1.145, 2.7.1.56 | - | -
D-Tagatose 1,6-bisphosphate triosephosphate lyase | D-Tagatose 1,6-biphosphate ⇌ Glycerone-phosphate + Glyceraldehyde3-phosphate | cytosol | 4.1.2.40 | - | -
ITP:D-Tagatose 6-phosphate 1-phosphotransferase | ITP + D-Tagatose 6-phosphate ⇌ IDP + D-Tagatose 1,6-biphosphate | cytosol | 2.7.1.11 | - | -
CTP:D-Tagatose 6-phosphate 1-phosphotransferase | CTP + D-Tagatose 6-phosphate → CDP + D-Tagatose 1,6-biphosphate | cytosol | 2.7.1.11 | - | -
UTP:D-Tagatose 6-phosphate 1-phosphotransferase | UTP + D-Tagatose 6-phosphate → UDP + D-Tagatose 1,6-biphosphate | cytosol | 2.7.1.11 | - | -
a-galactosidase (stachyose) | H2O + Stachyose → Galactose + Melitose | cytosol | 3.2.1.22 | - | -
Raffinose galactohydrolase | H2O + Melitose → Sucrose + Galactose | cytosol | 3.2.1.22 | - | -
alpha-D-Glucoside glucohydrolase | H2O + Sucrose → D-Glucose + D-Fructose | cytosol | 3.2.1.20, 3.2.1.26, 3.2.1.48 | - | -
rxn03838 | H2O + Manninotriose → Galactose + Melibiose | cytosol | 3.2.1.22 | - | -
alpha-D-Glucoside glucohydrolase | H2O + Melibiose → D-Glucose + Galactose | cytosol | 3.2.1.20, 3.2.1.22 | - | -
Protein-N(pai)-phosphohistidine:sugar N(pai)-phosphotransferase | H+ + Dulcose + Protein N-pros-phosphohistidine → Galactitol 1-phosphate + Protein histidine | cytosol | 2.7.1.69 | - | -